A KEGG organism pathway
Organism: Aromatoleum bremense (Prokaryotes > Bacteria > Betaproteobacteria > Aromatoleum)
Derived from the reference map by orthology, which does not show that the pathway is active here.

Genes:
* pbN1_15850: 5-Formyltetrahydrofolate cyclo-ligase family protein [K01934; EC 6.3.3.2]
* dfrA (pbN1_29360): Dihydrofolate reductase [K00287; EC 1.5.1.3]
* glyA (pbN1_09610): Serine hydroxymethyltransferase [K00600; EC 2.1.2.1]
* thyA (pbN1_29370): Thymidylate synthase [K00560; EC 2.1.1.45]
* metH (pbN1_19460): Methionine synthase [K00548; EC 2.1.1.13]

This pathway is Folate transport and metabolism - Aromatoleum bremense.
KEGG pathway abre04981
Class: Organismal Systems > Digestive system
